Porphyrin metabolism - Marinomonas foliarum
KEGG pathway mfoi00860
Organism: Marinomonas foliarum (Prokaryotes > Bacteria > other Gammaproteobacteria > Marinomonas)
Genes are placed on KEGG's reference pathway by orthology. The organism may not use every step.
Class: Metabolism > Metabolism of cofactors and vitamins

[Heme biosynthesis, plants and bacteria, glutamate => heme (module M00121, complete in this genome)]
(1) L-Glutamate => L-Glutamyl-tRNA(Glu). tRNA(Glu) + L-Glutamate + ATP <=> L-Glutamyl-tRNA(Glu) + Diphosphate + AMP (R05578, EC 6.1.1.17). Catalysed by glutamyl-tRNA synthetase: JSY38_16140.
(2) L-Glutamyl-tRNA(Glu) => (S)-4-Amino-5-oxopentanoate. L-Glutamyl-tRNA(Glu) + NADPH + H+ <=> (S)-4-Amino-5-oxopentanoate + tRNA(Glu) + NADP+ (R04109, EC 1.2.1.70). Catalysed by glutamyl-tRNA reductase: JSY38_05695.
(3) (S)-4-Amino-5-oxopentanoate => 5-Aminolevulinate. 5-Aminolevulinate <=> (S)-4-Amino-5-oxopentanoate (R02272, EC 5.4.3.8). Catalysed by glutamate-1-semialdehyde 2,1-aminomutase: hemL (JSY38_04350).
(4) 5-Aminolevulinate => Porphobilinogen. 2 5-Aminolevulinate <=> Porphobilinogen + 2 H2O (R00036, EC 4.2.1.24). Catalysed by porphobilinogen synthase: hemB (JSY38_11810).
(5) Porphobilinogen => Hydroxymethylbilane. 4 Porphobilinogen + H2O <=> Hydroxymethylbilane + 4 Ammonia (R00084, EC 2.5.1.61). Catalysed by hydroxymethylbilane synthase: hemC (JSY38_05645).
(6) Hydroxymethylbilane => Uroporphyrinogen III. Hydroxymethylbilane <=> Uroporphyrinogen III + H2O (R03165, EC 4.2.1.75). Catalysed by uroporphyrinogen-III synthase: JSY38_05650.
(7) Uroporphyrinogen III => Coproporphyrinogen III. Uroporphyrinogen III <=> Coproporphyrinogen III + 4 CO2 (R03197, EC 4.1.1.37). Catalysed by uroporphyrinogen decarboxylase: hemE (JSY38_05320).
(8) Coproporphyrinogen III => Protoporphyrinogen IX. Coproporphyrinogen III + Oxygen <=> Protoporphyrinogen IX + 2 CO2 + 2 H2O (R03220, EC 1.3.3.3). Catalysed by coproporphyrinogen III oxidase: hemF (JSY38_09565). Alternatively: Coproporphyrinogen III + 2 S-Adenosyl-L-methionine <=> Protoporphyrinogen IX + 2 CO2 + 2 L-Methionine + 2 5'-Deoxyadenosine (R06895, EC 1.3.98.3). Catalysed by oxygen-independent coproporphyrinogen III oxidase: hemN (JSY38_00700).
(9) Protoporphyrinogen IX => Protoporphyrin. Protoporphyrinogen IX + 3 Quinone <=> Protoporphyrin + 3 Hydroquinone (R09489, EC 1.3.5.3). Catalysed by menaquinone-dependent protoporphyrinogen oxidase: hemG (JSY38_03670).
(10) Protoporphyrin => Heme. Protoporphyrin + Fe2+ <=> Heme + 2 H+ (R00310, EC 4.98.1.1). Catalysed by protoporphyrin/coproporphyrin ferrochelatase: hemH (JSY38_00605).

[Cobalamin biosynthesis, cobyrinate a,c-diamide => cobalamin (module M00122, complete in this genome)]
(1) Cob(II)yrinate a,c diamide => Adenosyl cobyrinate a,c diamide. 2 ATP + 2 Cob(II)yrinate a,c diamide + [Reduced NADPH---hemoprotein reductase] <=> 2 Triphosphate + 2 Adenosyl cobyrinate a,c diamide + [Oxidized NADPH---hemoprotein reductase] (R12184, EC 2.5.1.17). Catalysed by cob(I)alamin adenosyltransferase: cobO (JSY38_00290), cobO (JSY38_03945).
(2) Adenosyl cobyrinate a,c diamide => Adenosyl cobyrinate hexaamide. Adenosyl cobyrinate a,c diamide + 4 L-Glutamine + 4 ATP + 4 H2O <=> Adenosyl cobyrinate hexaamide + 4 L-Glutamate + 4 Orthophosphate + 4 ADP (R05225, EC 6.3.5.10). Catalysed by adenosylcobyric acid synthase: JSY38_06535.
(3) Adenosyl cobyrinate hexaamide => Adenosyl cobinamide. ATP + Adenosyl cobyrinate hexaamide + (R)-1-Aminopropan-2-ol <=> ADP + Orthophosphate + Adenosyl cobinamide (R07302, EC 6.3.1.10). Catalysed by cobalamin biosynthesis protein CobC: JSY38_06525; adenosylcobinamide-phosphate synthase: JSY38_06530.
(4) Adenosyl cobinamide => Adenosyl cobinamide phosphate. Adenosyl cobinamide + ATP <=> Adenosyl cobinamide phosphate + ADP (R05221, EC 2.7.1.156). Catalysed by adenosylcobinamide kinase / adenosylcobinamide-phosphate guanylyltransferase: cobU (JSY38_06520). Alternatively: Adenosyl cobinamide + GTP <=> Adenosyl cobinamide phosphate + GDP (R06558, EC 2.7.1.156). Catalysed by adenosylcobinamide kinase / adenosylcobinamide-phosphate guanylyltransferase: cobU.
Alternative to steps 3-4: Adenosyl cobyrinate hexaamide => Adenosyl cobinamide phosphate. Adenosyl cobyrinate hexaamide + D-1-Aminopropan-2-ol O-phosphate + ATP <=> Adenosyl cobinamide phosphate + ADP + Orthophosphate (R06529, EC 6.3.1.10). Catalysed by cobalamin biosynthesis protein CobC: JSY38_06525; adenosylcobinamide-phosphate synthase: JSY38_06530.
(5) Adenosyl cobinamide phosphate => Adenosine-GDP-cobinamide. Adenosyl cobinamide phosphate + GTP <=> Adenosine-GDP-cobinamide + Diphosphate (R05222, EC 2.7.7.62). Catalysed by adenosylcobinamide kinase / adenosylcobinamide-phosphate guanylyltransferase: cobU.
(6) New starting compound: Dimethylbenzimidazole => N1-(5-Phospho-alpha-D-ribosyl)-5,6-dimethylbenzimidazole. Nicotinate D-ribonucleotide + Dimethylbenzimidazole <=> Nicotinate + N1-(5-Phospho-alpha-D-ribosyl)-5,6-dimethylbenzimidazole + H+ (R04148, EC 2.4.2.21). Catalysed by nicotinate-nucleotide--dimethylbenzimidazole phosphoribosyltransferase: cobT (JSY38_03965).
(7) N1-(5-Phospho-alpha-D-ribosyl)-5,6-dimethylbenzimidazole => alpha-Ribazole. N1-(5-Phospho-alpha-D-ribosyl)-5,6-dimethylbenzimidazole + H2O <=> alpha-Ribazole + Orthophosphate (R04594, EC 3.1.3.73). Catalysed by alpha-ribazole phosphatase: JSY38_03955.
(8) Adenosine-GDP-cobinamide + alpha-Ribazole => Cobamide coenzyme. Cobamide coenzyme + GMP <=> Adenosine-GDP-cobinamide + alpha-Ribazole (R05223, EC 2.7.8.26). Catalysed by adenosylcobinamide-GDP ribazoletransferase: cobS (JSY38_03960).

[Siroheme biosynthesis, glutamyl-tRNA => siroheme (module M00846, complete in this genome)]
(1) L-Glutamyl-tRNA(Glu) => (S)-4-Amino-5-oxopentanoate. Reaction R04109 (JSY38_05695), as in step 2 of module M00121.
(2) (S)-4-Amino-5-oxopentanoate => 5-Aminolevulinate. Reaction R02272 (hemL), as in step 3 of module M00121.
(3) 5-Aminolevulinate => Porphobilinogen. Reaction R00036 (hemB), as in step 4 of module M00121.
(4) Porphobilinogen => Hydroxymethylbilane. Reaction R00084 (hemC), as in step 5 of module M00121.
(5) Hydroxymethylbilane => Uroporphyrinogen III. Reaction R03165 (JSY38_05650), as in step 6 of module M00121.
(6) Uroporphyrinogen III => Precorrin 2. 2 S-Adenosyl-L-methionine + Uroporphyrinogen III <=> 2 S-Adenosyl-L-homocysteine + Precorrin 2 (R03194, EC 2.1.1.107). Catalysed by uroporphyrin-III C-methyltransferase / precorrin-2 dehydrogenase / sirohydrochlorin ferrochelatase: cobA (JSY38_14920); uroporphyrin-III C-methyltransferase: JSY38_05655.
(7) Precorrin 2 => Sirohydrochlorin. Precorrin 2 + NAD+ <=> Sirohydrochlorin + NADH + H+ (R03947, EC 1.3.1.76). Catalysed by uroporphyrin-III C-methyltransferase / precorrin-2 dehydrogenase / sirohydrochlorin ferrochelatase: cobA.
(8) Sirohydrochlorin => Siroheme. Siroheme + 2 H+ <=> Fe2+ + Sirohydrochlorin (R02864, EC 4.99.1.4). Catalysed by uroporphyrin-III C-methyltransferase / precorrin-2 dehydrogenase / sirohydrochlorin ferrochelatase: cobA.

[Cobalamin biosynthesis, anaerobic, uroporphyrinogen III => sirohydrochlorin => cobyrinate a,c-diamide (module M00924, partly present)]
(1) Uroporphyrinogen III => Precorrin 2. Reaction R03194 (cobA, JSY38_05655), as in step 6 of module M00846.
(2) Precorrin 2 => Sirohydrochlorin. Reaction R03947 (cobA), as in step 7 of module M00846.
(3) Sirohydrochlorin => Cobalt-sirohydrochlorin. Sirohydrochlorin + Cobalt ion <=> Cobalt-sirohydrochlorin + 2 H+ (R05807, EC 4.99.1.3). Catalysed by sirohydrochlorin cobaltochelatase: JSY38_00630, JSY38_04100.
(4) Cobalt-sirohydrochlorin => Cobalt-factor III. Cobalt-sirohydrochlorin + S-Adenosyl-L-methionine <=> Cobalt-factor III + S-Adenosyl-L-homocysteine (R05808, EC 2.1.1.151). Catalysed by precorrin-2/cobalt-factor-2 C20-methyltransferase: cobI (JSY38_14565).
(5) Cobalt-factor III => Cobalt-precorrin 4. S-Adenosyl-L-methionine + Cobalt-factor III + Reduced acceptor <=> S-Adenosyl-L-homocysteine + Cobalt-precorrin 4 + Acceptor (R11580, EC 2.1.1.272). Catalysed by precorrin-3B C17-methyltransferase / cobalt-factor III methyltransferase: cobJ (JSY38_04120).
(6) Cobalt-precorrin 4 => Cobalt-precorrin 5A. Cobalt-precorrin 4 + S-Adenosyl-L-methionine <=> Cobalt-precorrin 5A + S-Adenosyl-L-homocysteine (R05810, EC 2.1.1.271). Catalysed by precorrin-4/cobalt-precorrin-4 C11-methyltransferase: cobM (JSY38_04115).
(7) Cobalt-precorrin 5A => Cobalt-precorrin 5B. Cobalt-precorrin 5A + H2O <=> Cobalt-precorrin 5B + Acetaldehyde (R07772, EC 3.7.1.12). Catalysed by cobalt-precorrin 5A hydrolase: JSY38_14570.
(8) Cobalt-precorrin 5B => Cobalt-precorrin 6. Cobalt-precorrin 5B + S-Adenosyl-L-methionine <=> Cobalt-precorrin 6 + S-Adenosyl-L-homocysteine (R07773, EC 2.1.1.195). Catalysed by cobalt-precorrin-5B (C1)-methyltransferase: JSY38_14545.
(9) Cobalt-precorrin 6 => Cobalt-dihydro-precorrin 6. Cobalt-precorrin 6 + NADH + H+ <=> Cobalt-dihydro-precorrin 6 + NAD+ (R05812, EC 1.3.1.106). Catalysed by precorrin-6A/cobalt-precorrin-6A reductase: JSY38_14550.
(10) Cobalt-dihydro-precorrin 6 => Cobalt-precorrin 7. Cobalt-dihydro-precorrin 6 + S-Adenosyl-L-methionine <=> Cobalt-precorrin 7 + S-Adenosyl-L-homocysteine + CO2 (R07774, EC 2.1.1.196). Catalysed by precorrin-6B C5,15-methyltransferase / cobalt-precorrin-6B C5,C15-methyltransferase: cbiE (JSY38_14560).
(11) Cobalt-precorrin 7 => Cobalt-precorrin 8. Cobalt-precorrin 7 + S-Adenosyl-L-methionine <=> Cobalt-precorrin 8 + S-Adenosyl-L-homocysteine (R07775, EC 2.1.1.289). Catalysed by precorrin-6B C5,15-methyltransferase / cobalt-precorrin-6B C5,C15-methyltransferase: cbiE.
(12) Cobalt-precorrin 8 <=> Cobyrinate (R05814, EC 5.4.99.60). Catalysed by precorrin-8X/cobalt-precorrin-8 methylmutase: JSY38_14555.
(13) Cobyrinate => Cob(II)yrinate a,c diamide. Cobyrinate + 2 L-Glutamine + 2 ATP + 2 H2O <=> Cob(II)yrinate a,c diamide + 2 L-Glutamate + 2 ADP + 2 Orthophosphate (R05815, EC 6.3.5.11). Catalysed by cobyrinic acid a,c-diamide synthase: JSY38_14540.

[Cobalamin biosynthesis, aerobic, uroporphyrinogen III => precorrin 2 => cobyrinate a,c-diamide (module M00925, partly present)]
(1) Uroporphyrinogen III => Precorrin 2. Reaction R03194 (cobA, JSY38_05655), as in step 6 of module M00846.
(2) Precorrin 2 => Precorrin 3A. S-Adenosyl-L-methionine + Precorrin 2 <=> S-Adenosyl-L-homocysteine + Precorrin 3A + H+ (R03948, EC 2.1.1.130). Catalysed by precorrin-2/cobalt-factor-2 C20-methyltransferase: cobI.
(3) Precorrin 3A => Precorrin 3B. Reaction R05217. No gene is listed for this step.
(4) Precorrin 3B => Precorrin 4. S-Adenosyl-L-methionine + Precorrin 3B <=> S-Adenosyl-L-homocysteine + Precorrin 4 (R05180, EC 2.1.1.131). Catalysed by precorrin-3B C17-methyltransferase / cobalt-factor III methyltransferase: cobJ.
(5) Precorrin 4 => Precorrin 5. S-Adenosyl-L-methionine + Precorrin 4 <=> S-Adenosyl-L-homocysteine + Precorrin 5 (R05181, EC 2.1.1.133). Catalysed by precorrin-4/cobalt-precorrin-4 C11-methyltransferase: cobM.
(6) Precorrin 5 => Precorrin 6X. Reaction R05219. No gene is listed for this step.
(7) Precorrin 6X => Precorrin 6Y. Precorrin 6Y + NADP+ <=> Precorrin 6X + NADPH + H+ (R05150, EC 1.3.1.54). Catalysed by precorrin-6A/cobalt-precorrin-6A reductase: JSY38_14550.
(8) Precorrin 6Y => Precorrin 8X. 2 S-Adenosyl-L-methionine + Precorrin 6Y <=> 2 S-Adenosyl-L-homocysteine + Precorrin 8X + CO2 (R05149, EC 2.1.1.132). Catalysed by precorrin-6B C5,15-methyltransferase / cobalt-precorrin-6B C5,C15-methyltransferase: cbiE.
(9) Precorrin 8X <=> Hydrogenobyrinate (R05177, EC 5.4.99.61). Catalysed by precorrin-8X/cobalt-precorrin-8 methylmutase: JSY38_14555.
(10) Hydrogenobyrinate => Hydrogenobyrinate a,c diamide. Hydrogenobyrinate + 2 L-Glutamine + 2 ATP + 2 H2O <=> Hydrogenobyrinate a,c diamide + 2 Orthophosphate + 2 L-Glutamate + 2 ADP (R05224, EC 6.3.5.9). Catalysed by cobyrinic acid a,c-diamide synthase: JSY38_14540.
(11) Hydrogenobyrinate a,c diamide => Cob(II)yrinate a,c diamide. Hydrogenobyrinate a,c diamide + Cobalt ion + ATP + H2O <=> Cob(II)yrinate a,c diamide + Orthophosphate + ADP + H+ (R05227, EC 6.6.1.2). Catalysed by cobaltochelatase CobN: cobN (JSY38_04105).

[Further reactions]
Coproporphyrin III => Fe-coproporphyrin III. Fe-coproporphyrin III + 2 H+ <=> Coproporphyrin III + Fe2+ (R11329, EC 4.99.1.9). Catalysed by protoporphyrin/coproporphyrin ferrochelatase: hemH.
Cob(I)yrinate a,c diamide => Adenosyl cobyrinate a,c diamide. Cob(I)yrinate a,c diamide + ATP <=> Adenosyl cobyrinate a,c diamide + Triphosphate (R05220, EC 2.5.1.17). Catalysed by cob(I)alamin adenosyltransferase: cobO.
Uroporphyrinogen I => Coproporphyrinogen I. Uroporphyrinogen I <=> Coproporphyrinogen I + 4 CO2 (R04972, EC 4.1.1.37). Catalysed by uroporphyrinogen decarboxylase: hemE.
Protoporphyrin => Magnesium protoporphyrin. ATP + Protoporphyrin + Magnesium cation + H2O <=> ADP + Orthophosphate + Magnesium protoporphyrin + 2 H+ (R03877, EC 6.6.1.1). Catalysed by magnesium chelatase subunit D: JSY38_14535.
Fe2+ => Fe3+. Oxygen + 4 Fe2+ + 4 H+ <=> 4 Fe3+ + 2 H2O (R00078, EC 1.16.3.1). Catalysed by bacterioferritin: bfr (JSY38_16360), bfr (JSY38_16365).
Heme => Heme O. Heme + H2O + trans,trans-Farnesyl diphosphate <=> Heme O + Diphosphate (R07411, EC 2.5.1.141). Catalysed by heme o synthase: JSY38_09690.
Cob(I)alamin => Cobamide coenzyme. ATP + Cob(I)alamin <=> Triphosphate + Cobamide coenzyme (R01492, EC 2.5.1.17). Catalysed by cob(I)alamin adenosyltransferase: cobO.
Cobinamide => Adenosyl cobinamide. ATP + Cobinamide <=> Triphosphate + Adenosyl cobinamide (R07268, EC 2.5.1.17). Catalysed by cob(I)alamin adenosyltransferase: cobO.

[Modules complete in this genome]
Heme biosynthesis, plants and bacteria, glutamate => heme (M00121)
Cobalamin biosynthesis, cobyrinate a,c-diamide => cobalamin (M00122)
Siroheme biosynthesis, glutamyl-tRNA => siroheme (M00846)
